# Peroxisome - Orientia tsutsugamushi Boryong
KEGG pathway ots04146
Organism: Orientia tsutsugamushi Boryong (Prokaryotes > Bacteria > Alphaproteobacteria > Orientia)
The steps and any description are KEGG's general ones. This genome's genes are matched to them by orthology.
Class: Cellular Processes > Transport and catabolism

Genes
  icd (OTBS_0842): isocitrate dehydrogenase, NADP-dependent [K00031; EC 1.1.1.42]
  sodB (OTBS_1489): Superoxide dismutase [K04564; EC 1.15.1.1]
